MapMan bin: Cell cycle organisation > organelle division > plastid division > FtsZ ring placement
Species: Phyllostachys edulis
Database: MapMan bin assignment (PLAZA 5.0)
Identifier: 13.6.1.2
Parent bin: Cell cycle organisation > organelle division > plastid division
Child terms with annotated genes: Cell cycle organisation > organelle division > plastid division > FtsZ ring placement > assembly factor (MinD) (1); Cell cycle organisation > organelle division > plastid division > FtsZ ring placement > MinD-interacting factor (MCD1) (2); Cell cycle organisation > organelle division > plastid division > FtsZ ring placement > assembly factor (MinE) (2); Cell cycle organisation > organelle division > plastid division > FtsZ ring placement > assembly factor (ARC3) (1); Cell cycle organisation > organelle division > plastid division > FtsZ ring placement > assembly regulator (ARC6) (2); Cell cycle organisation > organelle division > plastid division > FtsZ ring placement > assembly regulator (PARC6) (2)

Cell cycle organisation > organelle division > plastid division > FtsZ ring placement > assembly factor (MinD) (1):
PH02Gene31813

Cell cycle organisation > organelle division > plastid division > FtsZ ring placement > MinD-interacting factor (MCD1) (2):
PH02Gene00635 PH02Gene02324

Cell cycle organisation > organelle division > plastid division > FtsZ ring placement > assembly factor (MinE) (2):
- PH02Gene33435
- PH02Gene11101

Cell cycle organisation > organelle division > plastid division > FtsZ ring placement > assembly factor (ARC3) (1):
PH02Gene09284

Cell cycle organisation > organelle division > plastid division > FtsZ ring placement > assembly regulator (ARC6) (2):
PH02Gene14579, PH02Gene05609

Cell cycle organisation > organelle division > plastid division > FtsZ ring placement > assembly regulator (PARC6) (2):
- PH02Gene00321
- PH02Gene38303
